MapMan bin: RNA processing > pre-mRNA splicing > U1/U2/U4/U5-associated Sm accessory ribonucleoprotein complex > component Sm-D3
Species: Panicum hallii
Database: MapMan bin assignment (PLAZA 5.0)
Identifier: 16.2.2.4
Parent bin: RNA processing > pre-mRNA splicing > U1/U2/U4/U5-associated Sm accessory ribonucleoprotein complex

Genes assigned to this bin (2):
- Pahal.1G002300
- Pahal.9G536400
